DNA damage response > DNA-protein crosslink (DPC) repair > tyrosyl-DNA phosphodiesterase (TDP1)
Beta vulgaris subsp. vulgaris, MapMan bin assignment (MapMan store resource 534)

Identifier: 14.10.1
Parent bin: DNA damage response > DNA-protein crosslink (DPC) repair

Genes assigned to this bin (1):
- bv8_201170_iftm
